Organism: Desulfatibacillum aliphaticivorans. Proteins placed by automatic annotation (unreviewed entries).

Sub-pathway: coproporphyrinogen-III from 5-aminolevulinate
Step 1 of 4: porphobilinogen synthase (EC 4.2.1.24). Genes: Dalk_3857 (B8FCC5)
  2 5-aminolevulinate = porphobilinogen + 2 H2O + H(+) [RHEA:24064]
Step 2 of 4: hydroxymethylbilane synthase (EC 2.5.1.61). Genes: hemC (Dalk_4010, B8FJM7)
  4 porphobilinogen + H2O = hydroxymethylbilane + 4 NH4(+) [RHEA:13185]

Pathway: protoporphyrin-IX biosynthesis (porphyrin-containing compound metabolism) in Desulfatibacillum aliphaticivorans.
